AGORA2 Serratia fonticola RB 25: CoA synthesis
Organism: Serratia fonticola RB 25
13 reactions and 11 genes.

1. ATP:Pantothenate 4-Phosphotransferase, EC 2.7.1.33
   ATP + pantetheine ⇌ ADP + H+ + Pantetheine 4-phosphate  (cytosol)
   Genes: g.214943.CDS.2501

2. Phosphopantetheine Adenylyltransferase (Ec 2.7.7.3)
   ATP + H+ + Pantetheine 4-phosphate → Dephospho-CoA + Diphosphate  (cytosol)
   Genes: g.214943.CDS.2806

3. Dephospho Coenzyme A Kinase, EC 2.7.1.24
   ATP + Dephospho-CoA → ADP + CoA + H+  (cytosol)
   Genes: g.214943.CDS.3865

4. 2 dehydropantoate formaldehyde lyase 3 methyl 2 oxobutanoate forming
   2-Dehydropantoate ⇌ 3-methyl-2-oxobutanoate + formaldehyde  (cytosol)
   Genes: g.214943.CDS.2950

5. 3-methyl-2-oxobutanoate hydroxymethyltransferase, EC 2.1.2.11
   3-methyl-2-oxobutanoate + H2O + 5,10-Methylenetetrahydrofolate → 2-Dehydropantoate + 5,6,7,8-Tetrahydrofolate  (cytosol)
   Genes: g.214943.CDS.1772 or g.214943.CDS.2950

6. 2 dehydropantoate 2 reductase, EC 1.1.1.169
   2-Dehydropantoate + H+ + NADPH ⇌ NADP+ + (R)-Pantoate  (cytosol)
   Genes: g.214943.CDS.2409 or g.214943.CDS.3201 or g.214943.CDS.3201

7. pantothenate synthase, EC 6.3.2.1
   beta-alanine + ATP + (R)-Pantoate → AMP + H+ + (R)-Pantothenate + Diphosphate  (cytosol)
   Genes: g.214943.CDS.1939

8. Pantothenate Kinase, EC 2.7.1.33
   ATP + (R)-Pantothenate → D-4-Phosphopantothenate + ADP + H+  (cytosol)
   Genes: g.214943.CDS.2501 or g.214943.CDS.2501

9. Phosphopantothenate-Cysteine Ligase, EC 6.3.2.-, 6.3.2.5
   D-4-Phosphopantothenate + ATP + L-cysteine → N-((R)-4-Phosphopantothenoyl)-L-cysteine + AMP + H+ + Diphosphate  (cytosol)
   Genes: g.214943.CDS.2632

10. Phosphopantothenoylcysteine Decarboxylase, EC 4.1.1.36
   N-((R)-4-Phosphopantothenoyl)-L-cysteine + H+ → CO2 + Pantetheine 4-phosphate  (cytosol)
   Genes: g.214943.CDS.2632 and g.214943.CDS.2632

11. (R)-4-Phosphopantothenate:L-Cysteine Ligase Ec:6.3.2.5
   D-4-Phosphopantothenate + CTP + L-cysteine → N-((R)-4-Phosphopantothenoyl)-L-cysteine + CMP + H+ + Diphosphate  (cytosol)
   Genes: g.214943.CDS.2632

12. acyl-carrier protein synthase, EC 2.7.8.7
   apoprotein + CoA → acyl carrier protein + H+ + adenosine 3,5-bismonophosphate(4-)  (cytosol)
   Genes: g.214943.CDS.1609

13. [acyl-carrier-protein] phosphodiesterase, EC 3.1.4.14
   acyl carrier protein + H2O → apoprotein + H+ + Pantetheine 4-phosphate  (cytosol)
   Genes: g.214943.CDS.3613